A KEGG organism pathway
Organism: Caulobacter mirabilis (Prokaryotes > Bacteria > Alphaproteobacteria > Caulobacter)
The steps and any description are KEGG's general ones. This genome's genes are matched to them by orthology.

[Genes]
- CSW64_01680: RNA pyrophosphohydrolase [K08311; EC 3.6.1.-]
- CSW64_12590: ribonuclease E/G [K08300; EC 3.1.26.12]
- CSW64_11595: phosphopyruvate hydratase [K01689; EC 4.2.1.11]
- CSW64_17985: phosphopyruvate hydratase [K01689; EC 4.2.1.11]
- pnp (CSW64_00710): polyribonucleotide nucleotidyltransferase [K00962; EC 2.7.7.8]
- CSW64_16785: RNA helicase [K11927; EC 5.6.2.7]
- rnr (CSW64_09680): ribonuclease R [K12573; EC 3.1.13.1]
- CSW64_02300: DEAD/DEAH box helicase [K05592; EC 5.6.2.7]
- recQ (CSW64_21290): DNA helicase RecQ [K03654; EC 5.6.2.4]
- CSW64_11850: MBL fold metallo-hydrolase [K12574; EC 3.1.-.-]
- CSW64_00895: molecular chaperone DnaK [K04043]
- groL (CSW64_18720): chaperonin GroEL [K04077; EC 5.6.1.7]
- CSW64_11465: RNA chaperone Hfq [K03666]
- CSW64_12730: RNA degradosome polyphosphate kinase [K00937; EC 2.7.4.1]
- ppk2 (CSW64_18420): polyphosphate kinase 2 [K22468; EC 2.7.4.34]
- CSW64_04790: CCA tRNA nucleotidyltransferase [K00970; EC 2.7.7.19]

The pathway described above: RNA degradation - Caulobacter mirabilis
KEGG pathway cmb03018
Class: Genetic Information Processing > Folding, sorting and degradation

The correct processing, quality control and turnover of cellular RNA molecules are critical to many aspects in the expression of genetic information. In eukaryotes, two major pathways of mRNA decay exist and both pathways are initiated by poly(A) shortening of the mRNA. In the 5' to 3' pathway, this is followed by decapping which then permits the 5' to 3' exonucleolytic degradation of transcripts. In the 3' to 5' pathway, the exosome, a large multisubunit complex, plays a key role. The exosome exists in archaeal cells, too. In bacteria, endoribonuclease E, a key enzyme involved in RNA decay and processing, organizes a protein complex called degradosome. RNase E or R interacts with the phosphate-dependent exoribonuclease polynucleotide phosphorylase, DEAD-box helicases, and additional factors in the RNA-degrading complex.
